Pathway: beta-Lactam resistance - Sugiyamaella lignohabitans
KEGG pathway slb01501
Organism: Sugiyamaella lignohabitans (Eukaryotes > Fungi > Ascomycetes > Dipodascomycetes)
Genes are placed on KEGG's reference pathway by orthology. The organism may not use every step.
Class: Human Diseases > Drug resistance: antimicrobial

[Genes]
  AWJ20_4023: hypothetical protein [K01207; EC 3.2.1.52]
